Organism: Tripterygium wilfordii
Source: MapMan bin assignment (PLAZA 5.0)

Component SecA2 (1):
TWI32G0149

Component SecY2 (1):
TWI14G1044

Component SecE2 (1):
TWI79G1045

MapMan bin: Protein translocation > chloroplast > inner envelope Sec2 post-import insertion system
Identifier: 23.1.4
Parent bin: Protein translocation > chloroplast
Child terms with annotated genes: Protein translocation > chloroplast > inner envelope Sec2 post-import insertion system > component SecA2 (1); Protein translocation > chloroplast > inner envelope Sec2 post-import insertion system > component SecY2 (1); Protein translocation > chloroplast > inner envelope Sec2 post-import insertion system > component SecE2 (1)
